Bspry
Organism: Rattus norvegicus (translated from human by orthology)
Evidence: text mining, prediction, high-throughput screens or automatic expansion of pathway diagrams; not curated as such by hand
Identifier: Q6P6S3
Protein name: B box and SPRY domain-containing protein

Text-mined or predicted regulation:
- Transcription factors without a cited paper, each regulates transcription of Bspry: A0A8I5ZMQ8, A6IHU9, Fos, Gata3, Mitf, Spi1, Tal1, Tfap2c [PAZAR, DoRothEA confidence D]; Nfe2l1 [ReMap, DoRothEA confidence D]